A KEGG organism pathway
Organism: Garra rufa (doctor fish) (Eukaryotes > Animals > Fishes > Cypriniformes) (part 13 of 15)
Projected from a reference pathway through KEGG orthologs, so not all of it need apply to this organism.

Genes:
* 141319066: 5S ribosomal RNA [K01981]
* 141319067: 5S ribosomal RNA [K01981]
* 141319068: 5S ribosomal RNA [K01981]
* 141319069: 5S ribosomal RNA [K01981]
* 141319070: 5S ribosomal RNA [K01981]
* 141319071: 5S ribosomal RNA [K01981]
* 141319072: 5S ribosomal RNA [K01981]
* 141319073: 5S ribosomal RNA [K01981]
* 141319074: 5S ribosomal RNA [K01981]
* 141319075: 5S ribosomal RNA [K01981]
* 141319076: 5S ribosomal RNA [K01981]
* 141319077: 5S ribosomal RNA [K01981]
* 141319078: 5S ribosomal RNA [K01981]
* 141319079: 5S ribosomal RNA [K01981]
* 141319080: 5S ribosomal RNA [K01981]
* 141319081: 5S ribosomal RNA [K01981]
* 141319082: 5S ribosomal RNA [K01981]
* 141319083: 5S ribosomal RNA [K01981]
* 141319084: 5S ribosomal RNA [K01981]
* 141319085: 5S ribosomal RNA [K01981]
* 141319086: 5S ribosomal RNA [K01981]
* 141319089: 5S ribosomal RNA [K01981]
* 141319090: 5S ribosomal RNA [K01981]
* 141319091: 5S ribosomal RNA [K01981]
* 141319092: 5S ribosomal RNA [K01981]
* 141319093: 5S ribosomal RNA [K01981]
* 141319094: 5S ribosomal RNA [K01981]
* 141319095: 5S ribosomal RNA [K01981]
* 141319096: 5S ribosomal RNA [K01981]
* 141319097: 5S ribosomal RNA [K01981]
* 141319098: 5S ribosomal RNA [K01981]
* 141319099: 5S ribosomal RNA [K01981]
* 141319100: 5S ribosomal RNA [K01981]
* 141319101: 5S ribosomal RNA [K01981]
* 141319102: 5S ribosomal RNA [K01981]
* 141319103: 5S ribosomal RNA [K01981]
* 141319105: 5S ribosomal RNA [K01981]
* 141319106: 5S ribosomal RNA [K01981]
* 141319107: 5S ribosomal RNA [K01981]
* 141319108: 5S ribosomal RNA [K01981]
* 141319109: 5S ribosomal RNA [K01981]
* 141319110: 5S ribosomal RNA [K01981]
* 141319111: 5S ribosomal RNA [K01981]
* 141319112: 5S ribosomal RNA [K01981]
* 141319113: 5S ribosomal RNA [K01981]
* 141319114: 5S ribosomal RNA [K01981]
* 141319115: 5S ribosomal RNA [K01981]
* 141319116: 5S ribosomal RNA [K01981]
* 141319117: 5S ribosomal RNA [K01981]
* 141319118: 5S ribosomal RNA [K01981]
* 141319119: 5S ribosomal RNA [K01981]
* 141319121: 5S ribosomal RNA [K01981]
* 141319122: 5S ribosomal RNA [K01981]
* 141319123: 5S ribosomal RNA [K01981]
* 141319124: 5S ribosomal RNA [K01981]
* 141319125: 5S ribosomal RNA [K01981]
* 141319126: 5S ribosomal RNA [K01981]
* 141319127: 5S ribosomal RNA [K01981]
* 141319128: 5S ribosomal RNA [K01981]
* 141319129: 5S ribosomal RNA [K01981]
* 141319130: 5S ribosomal RNA [K01981]
* 141319131: 5S ribosomal RNA [K01981]
* 141319132: 5S ribosomal RNA [K01981]
* 141319133: 5S ribosomal RNA [K01981]
* 141319134: 5S ribosomal RNA [K01981]
* 141319135: 5S ribosomal RNA [K01981]
* 141319137: 5S ribosomal RNA [K01981]
* 141319138: 5S ribosomal RNA [K01981]
* 141319139: 5S ribosomal RNA [K01981]
* 141319140: 5S ribosomal RNA [K01981]
* 141319141: 5S ribosomal RNA [K01981]
* 141319142: 5S ribosomal RNA [K01981]
* 141319143: 5S ribosomal RNA [K01981]
* 141319144: 5S ribosomal RNA [K01981]
* 141319145: 5S ribosomal RNA [K01981]
* 141319146: 5S ribosomal RNA [K01981]
* 141319147: 5S ribosomal RNA [K01981]
* 141319148: 5S ribosomal RNA [K01981]
* 141319149: 5S ribosomal RNA [K01981]
* 141319150: 5S ribosomal RNA [K01981]
* 141319151: 5S ribosomal RNA [K01981]
* 141319152: 5S ribosomal RNA [K01981]
* 141319153: 5S ribosomal RNA [K01981]
* 141319154: 5S ribosomal RNA [K01981]
* 141319155: 5S ribosomal RNA [K01981]
* 141319156: 5S ribosomal RNA [K01981]
* 141319157: 5S ribosomal RNA [K01981]
* 141319158: 5S ribosomal RNA [K01981]
* 141319159: 5S ribosomal RNA [K01981]
* 141319160: 5S ribosomal RNA [K01981]
* 141319161: 5S ribosomal RNA [K01981]
* 141319162: 5S ribosomal RNA [K01981]
* 141319163: 5S ribosomal RNA [K01981]
* 141319164: 5S ribosomal RNA [K01981]
* 141319165: 5S ribosomal RNA [K01981]
* 141319166: 5S ribosomal RNA [K01981]
* 141319168: 5S ribosomal RNA [K01981]
* 141319169: 5S ribosomal RNA [K01981]
* 141319170: 5S ribosomal RNA [K01981]
* 141319171: 5S ribosomal RNA [K01981]
* 141319172: 5S ribosomal RNA [K01981]
* 141319173: 5S ribosomal RNA [K01981]
* 141319174: 5S ribosomal RNA [K01981]
* 141319175: 5S ribosomal RNA [K01981]
* 141319176: 5S ribosomal RNA [K01981]
* 141319177: 5S ribosomal RNA [K01981]
* 141319178: 5S ribosomal RNA [K01981]
* 141319179: 5S ribosomal RNA [K01981]
* 141319180: 5S ribosomal RNA [K01981]
* 141319181: 5S ribosomal RNA [K01981]
* 141319182: 5S ribosomal RNA [K01981]
* 141319184: 5S ribosomal RNA [K01981]
* 141319185: 5S ribosomal RNA [K01981]
* 141319186: 5S ribosomal RNA [K01981]
* 141319187: 5S ribosomal RNA [K01981]
* 141319188: 5S ribosomal RNA [K01981]
* 141319191: 5S ribosomal RNA [K01981]
* 141319192: 5S ribosomal RNA [K01981]
* 141319193: 5S ribosomal RNA [K01981]
* 141319194: 5S ribosomal RNA [K01981]
* 141319195: 5S ribosomal RNA [K01981]
* 141319196: 5S ribosomal RNA [K01981]
* 141319197: 5S ribosomal RNA [K01981]
* 141319198: 5S ribosomal RNA [K01981]
* 141319199: 5S ribosomal RNA [K01981]
* 141319200: 5S ribosomal RNA [K01981]
* 141319201: 5S ribosomal RNA [K01981]
* 141319202: 5S ribosomal RNA [K01981]
* 141319203: 5S ribosomal RNA [K01981]
* 141319204: 5S ribosomal RNA [K01981]
* 141319205: 5S ribosomal RNA [K01981]
* 141319206: 5S ribosomal RNA [K01981]
* 141319207: 5S ribosomal RNA [K01981]
* 141319208: 5S ribosomal RNA [K01981]
* 141319211: 5S ribosomal RNA [K01981]
* 141319212: 5S ribosomal RNA [K01981]
* 141319213: 5S ribosomal RNA [K01981]
* 141319214: 5S ribosomal RNA [K01981]
* 141319215: 5S ribosomal RNA [K01981]
* 141319216: 5S ribosomal RNA [K01981]
* 141319217: 5S ribosomal RNA [K01981]
* 141319218: 5S ribosomal RNA [K01981]
* 141319220: 5S ribosomal RNA [K01981]
* 141319222: 5S ribosomal RNA [K01981]
* 141319223: 5S ribosomal RNA [K01981]
* 141319224: 5S ribosomal RNA [K01981]
* 141319225: 5S ribosomal RNA [K01981]
* 141319227: 5S ribosomal RNA [K01981]
* 141319228: 5S ribosomal RNA [K01981]
* 141319229: 5S ribosomal RNA [K01981]
* 141319230: 5S ribosomal RNA [K01981]
* 141319231: 5S ribosomal RNA [K01981]
* 141319232: 5S ribosomal RNA [K01981]
* 141319233: 5S ribosomal RNA [K01981]
* 141319234: 5S ribosomal RNA [K01981]
* 141319235: 5S ribosomal RNA [K01981]
* 141319236: 5S ribosomal RNA [K01981]
* 141319237: 5S ribosomal RNA [K01981]
* 141319238: 5S ribosomal RNA [K01981]
* 141319239: 5S ribosomal RNA [K01981]
* 141319240: 5S ribosomal RNA [K01981]
* 141319241: 5S ribosomal RNA [K01981]
* 141319243: 5S ribosomal RNA [K01981]
* 141319244: 5S ribosomal RNA [K01981]
* 141319245: 5S ribosomal RNA [K01981]
* 141319246: 5S ribosomal RNA [K01981]
* 141319247: 5S ribosomal RNA [K01981]
* 141319248: 5S ribosomal RNA [K01981]
* 141319249: 5S ribosomal RNA [K01981]
* 141319250: 5S ribosomal RNA [K01981]
* 141319251: 5S ribosomal RNA [K01981]
* 141319252: 5S ribosomal RNA [K01981]
* 141319253: 5S ribosomal RNA [K01981]
* 141319254: 5S ribosomal RNA [K01981]
* 141319255: 5S ribosomal RNA [K01981]
* 141319256: 5S ribosomal RNA [K01981]
* 141319257: 5S ribosomal RNA [K01981]
* 141319259: 5S ribosomal RNA [K01981]
* 141319260: 5S ribosomal RNA [K01981]
* 141319261: 5S ribosomal RNA [K01981]
* 141319262: 5S ribosomal RNA [K01981]
* 141319263: 5S ribosomal RNA [K01981]
* 141319264: 5S ribosomal RNA [K01981]
* 141319265: 5S ribosomal RNA [K01981]
* 141319266: 5S ribosomal RNA [K01981]
* 141319267: 5S ribosomal RNA [K01981]
* 141319268: 5S ribosomal RNA [K01981]
* 141319269: 5S ribosomal RNA [K01981]
* 141319270: 5S ribosomal RNA [K01981]
* 141319271: 5S ribosomal RNA [K01981]
* 141319272: 5S ribosomal RNA [K01981]
* 141319273: 5S ribosomal RNA [K01981]
* 141319275: 5S ribosomal RNA [K01981]
* 141319276: 5S ribosomal RNA [K01981]
* 141319277: 5S ribosomal RNA [K01981]
* 141319278: 5S ribosomal RNA [K01981]
* 141319279: 5S ribosomal RNA [K01981]
* 141319280: 5S ribosomal RNA [K01981]
* 141319281: 5S ribosomal RNA [K01981]
* 141319282: 5S ribosomal RNA [K01981]
* 141319283: 5S ribosomal RNA [K01981]
* 141319284: 5S ribosomal RNA [K01981]
* 141319285: 5S ribosomal RNA [K01981]
* 141319286: 5S ribosomal RNA [K01981]
* 141319287: 5S ribosomal RNA [K01981]
* 141319288: 5S ribosomal RNA [K01981]
* 141319289: 5S ribosomal RNA [K01981]
* 141319291: 5S ribosomal RNA [K01981]
* 141319292: 5S ribosomal RNA [K01981]
* 141319293: 5S ribosomal RNA [K01981]
* 141319294: 5S ribosomal RNA [K01981]
* 141319295: 5S ribosomal RNA [K01981]
* 141319296: 5S ribosomal RNA [K01981]
* 141319297: 5S ribosomal RNA [K01981]
* 141319298: 5S ribosomal RNA [K01981]
* 141319299: 5S ribosomal RNA [K01981]
* 141319300: 5S ribosomal RNA [K01981]
* 141319301: 5S ribosomal RNA [K01981]
* 141319302: 5S ribosomal RNA [K01981]
* 141319303: 5S ribosomal RNA [K01981]
* 141319304: 5S ribosomal RNA [K01981]
* 141319305: 5S ribosomal RNA [K01981]
* 141319307: 5S ribosomal RNA [K01981]
* 141319308: 5S ribosomal RNA [K01981]
* 141319309: 5S ribosomal RNA [K01981]
* 141319310: 5S ribosomal RNA [K01981]
* 141319311: 5S ribosomal RNA [K01981]
* 141319312: 5S ribosomal RNA [K01981]
* 141319313: 5S ribosomal RNA [K01981]
* 141319314: 5S ribosomal RNA [K01981]
* 141319315: 5S ribosomal RNA [K01981]
* 141319316: 5S ribosomal RNA [K01981]
* 141319317: 5S ribosomal RNA [K01981]
* 141319318: 5S ribosomal RNA [K01981]
* 141319319: 5S ribosomal RNA [K01981]
* 141319320: 5S ribosomal RNA [K01981]
* 141319321: 5S ribosomal RNA [K01981]
* 141319323: 5S ribosomal RNA [K01981]
* 141319324: 5S ribosomal RNA [K01981]
* 141319325: 5S ribosomal RNA [K01981]
* 141319326: 5S ribosomal RNA [K01981]
* 141319327: 5S ribosomal RNA [K01981]
* 141319328: 5S ribosomal RNA [K01981]
* 141319329: 5S ribosomal RNA [K01981]
* 141319330: 5S ribosomal RNA [K01981]
* 141319331: 5S ribosomal RNA [K01981]
* 141319332: 5S ribosomal RNA [K01981]
* 141319333: 5S ribosomal RNA [K01981]
* 141319334: 5S ribosomal RNA [K01981]
* 141319335: 5S ribosomal RNA [K01981]
* 141319336: 5S ribosomal RNA [K01981]
* 141319337: 5S ribosomal RNA [K01981]
* 141319339: 5S ribosomal RNA [K01981]
* 141319340: 5S ribosomal RNA [K01981]
* 141319341: 5S ribosomal RNA [K01981]
* 141319342: 5S ribosomal RNA [K01981]
* 141319343: 5S ribosomal RNA [K01981]
* 141319344: 5S ribosomal RNA [K01981]
* 141319345: 5S ribosomal RNA [K01981]
* 141319346: 5S ribosomal RNA [K01981]
* 141319347: 5S ribosomal RNA [K01981]
* 141319348: 5S ribosomal RNA [K01981]
* 141319349: 5S ribosomal RNA [K01981]
* 141319350: 5S ribosomal RNA [K01981]
* 141319351: 5S ribosomal RNA [K01981]
* 141319352: 5S ribosomal RNA [K01981]
* 141319353: 5S ribosomal RNA [K01981]
* 141319355: 5S ribosomal RNA [K01981]
* 141319356: 5S ribosomal RNA [K01981]
* 141319357: 5S ribosomal RNA [K01981]
* 141319358: 5S ribosomal RNA [K01981]
* 141319359: 5S ribosomal RNA [K01981]
* 141319360: 5S ribosomal RNA [K01981]
* 141319361: 5S ribosomal RNA [K01981]
* 141319362: 5S ribosomal RNA [K01981]
* 141319363: 5S ribosomal RNA [K01981]
* 141319364: 5S ribosomal RNA [K01981]
* 141319365: 5S ribosomal RNA [K01981]
* 141319366: 5S ribosomal RNA [K01981]
* 141319367: 5S ribosomal RNA [K01981]
* 141319368: 5S ribosomal RNA [K01981]
* 141319369: 5S ribosomal RNA [K01981]
* 141319371: 5S ribosomal RNA [K01981]
* 141319372: 5S ribosomal RNA [K01981]
* 141319373: 5S ribosomal RNA [K01981]
* 141319374: 5S ribosomal RNA [K01981]
* 141319375: 5S ribosomal RNA [K01981]
* 141319376: 5S ribosomal RNA [K01981]
* 141319377: 5S ribosomal RNA [K01981]
* 141319378: 5S ribosomal RNA [K01981]
* 141319379: 5S ribosomal RNA [K01981]
* 141319380: 5S ribosomal RNA [K01981]
* 141319381: 5S ribosomal RNA [K01981]
* 141319382: 5S ribosomal RNA [K01981]
* 141319383: 5S ribosomal RNA [K01981]
* 141319384: 5S ribosomal RNA [K01981]
* 141319385: 5S ribosomal RNA [K01981]
* 141319386: 5S ribosomal RNA [K01981]
* 141319387: 5S ribosomal RNA [K01981]
* 141319388: 5S ribosomal RNA [K01981]
* 141319389: 5S ribosomal RNA [K01981]
* 141319390: 5S ribosomal RNA [K01981]
* 141319391: 5S ribosomal RNA [K01981]
* 141319392: 5S ribosomal RNA [K01981]
* 141319393: 5S ribosomal RNA [K01981]
* 141319394: 5S ribosomal RNA [K01981]
* 141319395: 5S ribosomal RNA [K01981]
* 141319397: 5S ribosomal RNA [K01981]
* 141319398: 5S ribosomal RNA [K01981]
* 141319399: 5S ribosomal RNA [K01981]
* 141319400: 5S ribosomal RNA [K01981]
* 141319401: 5S ribosomal RNA [K01981]
* 141319402: 5S ribosomal RNA [K01981]
* 141319403: 5S ribosomal RNA [K01981]
* 141319404: 5S ribosomal RNA [K01981]
* 141319405: 5S ribosomal RNA [K01981]
* 141319406: 5S ribosomal RNA [K01981]
* 141319407: 5S ribosomal RNA [K01981]
* 141319408: 5S ribosomal RNA [K01981]
* 141319409: 5S ribosomal RNA [K01981]
* 141319410: 5S ribosomal RNA [K01981]
* 141319411: 5S ribosomal RNA [K01981]
* 141319412: 5S ribosomal RNA [K01981]
* 141319413: 5S ribosomal RNA [K01981]
* 141319414: 5S ribosomal RNA [K01981]
* 141319415: 5S ribosomal RNA [K01981]
* 141319416: 5S ribosomal RNA [K01981]
* 141319417: 5S ribosomal RNA [K01981]
* 141319418: 5S ribosomal RNA [K01981]
* 141319419: 5S ribosomal RNA [K01981]
* 141319420: 5S ribosomal RNA [K01981]
* 141319421: 5S ribosomal RNA [K01981]
* 141319423: 5S ribosomal RNA [K01981]
* 141319424: 5S ribosomal RNA [K01981]
* 141319425: 5S ribosomal RNA [K01981]
* 141319426: 5S ribosomal RNA [K01981]
* 141319427: 5S ribosomal RNA [K01981]
* 141319428: 5S ribosomal RNA [K01981]
* 141319429: 5S ribosomal RNA [K01981]
* 141319432: 5S ribosomal RNA [K01981]
* 141319433: 5S ribosomal RNA [K01981]
* 141319434: 5S ribosomal RNA [K01981]
* 141319435: 5S ribosomal RNA [K01981]
* 141319436: 5S ribosomal RNA [K01981]
* 141319437: 5S ribosomal RNA [K01981]
* 141319439: 5S ribosomal RNA [K01981]
* 141319440: 5S ribosomal RNA [K01981]
* 141319441: 5S ribosomal RNA [K01981]
* 141319442: 5S ribosomal RNA [K01981]
* 141319443: 5S ribosomal RNA [K01981]
* 141319444: 5S ribosomal RNA [K01981]
* 141319445: 5S ribosomal RNA [K01981]
* 141319446: 5S ribosomal RNA [K01981]
* 141319447: 5S ribosomal RNA [K01981]
* 141319448: 5S ribosomal RNA [K01981]
* 141319449: 5S ribosomal RNA [K01981]
* 141319450: 5S ribosomal RNA [K01981]
* 141319451: 5S ribosomal RNA [K01981]
* 141326570: 5S ribosomal RNA [K01981]
* 141326571: 5S ribosomal RNA [K01981]
* 141326572: 5S ribosomal RNA [K01981]
* 141326574: 5S ribosomal RNA [K01981]
* 141326575: 5S ribosomal RNA [K01981]
* 141326576: 5S ribosomal RNA [K01981]
* 141326577: 5S ribosomal RNA [K01981]
* 141326578: 5S ribosomal RNA [K01981]
* 141326579: 5S ribosomal RNA [K01981]
* 141326580: 5S ribosomal RNA [K01981]
* 141326581: 5S ribosomal RNA [K01981]
* 141326582: 5S ribosomal RNA [K01981]
* 141326583: 5S ribosomal RNA [K01981]
* 141326585: 5S ribosomal RNA [K01981]
* 141326586: 5S ribosomal RNA [K01981]
* 141326587: 5S ribosomal RNA [K01981]
* 141326588: 5S ribosomal RNA [K01981]
* 141326589: 5S ribosomal RNA [K01981]
* 141326591: 5S ribosomal RNA [K01981]
* 141326592: 5S ribosomal RNA [K01981]
* 141326593: 5S ribosomal RNA [K01981]
* 141326594: 5S ribosomal RNA [K01981]
* 141326595: 5S ribosomal RNA [K01981]
* 141326597: 5S ribosomal RNA [K01981]
* 141326598: 5S ribosomal RNA [K01981]
* 141326599: 5S ribosomal RNA [K01981]
* 141326600: 5S ribosomal RNA [K01981]
* 141326602: 5S ribosomal RNA [K01981]
* 141326603: 5S ribosomal RNA [K01981]
* 141326604: 5S ribosomal RNA [K01981]
* 141326605: 5S ribosomal RNA [K01981]
* 141326606: 5S ribosomal RNA [K01981]
* 141326608: 5S ribosomal RNA [K01981]
* 141326609: 5S ribosomal RNA [K01981]
* 141326610: 5S ribosomal RNA [K01981]
* 141326611: 5S ribosomal RNA [K01981]
* 141326612: 5S ribosomal RNA [K01981]
* 141326614: 5S ribosomal RNA [K01981]
* 141326615: 5S ribosomal RNA [K01981]
* 141326616: 5S ribosomal RNA [K01981]
* 141326617: 5S ribosomal RNA [K01981]
* 141326619: 5S ribosomal RNA [K01981]
* 141326620: 5S ribosomal RNA [K01981]
* 141326621: 5S ribosomal RNA [K01981]
* 141326622: 5S ribosomal RNA [K01981]
* 141326623: 5S ribosomal RNA [K01981]
* 141326624: 5S ribosomal RNA [K01981]
* 141326626: 5S ribosomal RNA [K01981]
* 141326627: 5S ribosomal RNA [K01981]
* 141326628: 5S ribosomal RNA [K01981]
* 141326629: 5S ribosomal RNA [K01981]
* 141326630: 5S ribosomal RNA [K01981]
* 141326632: 5S ribosomal RNA [K01981]
* 141326633: 5S ribosomal RNA [K01981]
* 141326634: 5S ribosomal RNA [K01981]
* 141326636: 5S ribosomal RNA [K01981]
* 141326638: 5S ribosomal RNA [K01981]
* 141326639: 5S ribosomal RNA [K01981]
* 141326640: 5S ribosomal RNA [K01981]
* 141326641: 5S ribosomal RNA [K01981]
* 141326642: 5S ribosomal RNA [K01981]
* 141326643: 5S ribosomal RNA [K01981]
* 141326645: 5S ribosomal RNA [K01981]
* 141326646: 5S ribosomal RNA [K01981]
* 141326647: 5S ribosomal RNA [K01981]
* 141326648: 5S ribosomal RNA [K01981]
* 141326650: 5S ribosomal RNA [K01981]
* 141326651: 5S ribosomal RNA [K01981]
* 141326652: 5S ribosomal RNA [K01981]
* 141326653: 5S ribosomal RNA [K01981]
* 141326654: 5S ribosomal RNA [K01981]
* 141326656: 5S ribosomal RNA [K01981]
* 141326657: 5S ribosomal RNA [K01981]
* 141326658: 5S ribosomal RNA [K01981]
* 141326659: 5S ribosomal RNA [K01981]
* 141326660: 5S ribosomal RNA [K01981]
* 141326661: 5S ribosomal RNA [K01981]
* 141326662: 5S ribosomal RNA [K01981]
* 141326663: 5S ribosomal RNA [K01981]
* 141326664: 5S ribosomal RNA [K01981]
* 141326665: 5S ribosomal RNA [K01981]
* 141326667: 5S ribosomal RNA [K01981]
* 141326668: 5S ribosomal RNA [K01981]
* 141326669: 5S ribosomal RNA [K01981]
* 141326670: 5S ribosomal RNA [K01981]
* 141326671: 5S ribosomal RNA [K01981]
* 141326672: 5S ribosomal RNA [K01981]
* 141326673: 5S ribosomal RNA [K01981]
* 141326674: 5S ribosomal RNA [K01981]
* 141326675: 5S ribosomal RNA [K01981]
* 141326676: 5S ribosomal RNA [K01981]
* 141326677: 5S ribosomal RNA [K01981]
* 141326678: 5S ribosomal RNA [K01981]
* 141326679: 5S ribosomal RNA [K01981]
* 141326680: 5S ribosomal RNA [K01981]
* 141326681: 5S ribosomal RNA [K01981]
* 141326683: 5S ribosomal RNA [K01981]
* 141326684: 5S ribosomal RNA [K01981]
* 141326686: 5S ribosomal RNA [K01981]
* 141326687: 5S ribosomal RNA [K01981]
* 141326688: 5S ribosomal RNA [K01981]
* 141326689: 5S ribosomal RNA [K01981]
* 141326690: 5S ribosomal RNA [K01981]
* 141326691: 5S ribosomal RNA [K01981]
* 141326692: 5S ribosomal RNA [K01981]
* 141326693: 5S ribosomal RNA [K01981]
* 141326694: 5S ribosomal RNA [K01981]
* 141326695: 5S ribosomal RNA [K01981]
* 141326696: 5S ribosomal RNA [K01981]
* 141326697: 5S ribosomal RNA [K01981]
* 141326699: 5S ribosomal RNA [K01981]
* 141326700: 5S ribosomal RNA [K01981]
* 141326701: 5S ribosomal RNA [K01981]
* 141326702: 5S ribosomal RNA [K01981]
* 141326703: 5S ribosomal RNA [K01981]
* 141326704: 5S ribosomal RNA [K01981]
* 141326705: 5S ribosomal RNA [K01981]
* 141326706: 5S ribosomal RNA [K01981]
* 141326708: 5S ribosomal RNA [K01981]
* 141326711: 5S ribosomal RNA [K01981]
* 141326712: 5S ribosomal RNA [K01981]
* 141326713: 5S ribosomal RNA [K01981]
* 141326715: 5S ribosomal RNA [K01981]
* 141326716: 5S ribosomal RNA [K01981]
* 141326717: 5S ribosomal RNA [K01981]
* 141326718: 5S ribosomal RNA [K01981]
* 141326719: 5S ribosomal RNA [K01981]
* 141326720: 5S ribosomal RNA [K01981]
* 141326721: 5S ribosomal RNA [K01981]
* 141326722: 5S ribosomal RNA [K01981]
* 141326723: 5S ribosomal RNA [K01981]
* 141326724: 5S ribosomal RNA [K01981]
* 141326725: 5S ribosomal RNA [K01981]
* 141326726: 5S ribosomal RNA [K01981]
* 141326727: 5S ribosomal RNA [K01981]
* 141326728: 5S ribosomal RNA [K01981]
* 141326729: 5S ribosomal RNA [K01981]
* 141326730: 5S ribosomal RNA [K01981]
* 141326731: 5S ribosomal RNA [K01981]
* 141326732: 5S ribosomal RNA [K01981]
* 141326733: 5S ribosomal RNA [K01981]
* 141326734: 5S ribosomal RNA [K01981]
* 141326736: 5S ribosomal RNA [K01981]
* 141326737: 5S ribosomal RNA [K01981]
* 141326738: 5S ribosomal RNA [K01981]
* 141326739: 5S ribosomal RNA [K01981]
* 141326740: 5S ribosomal RNA [K01981]
* 141326741: 5S ribosomal RNA [K01981]
* 141326742: 5S ribosomal RNA [K01981]
* 141326743: 5S ribosomal RNA [K01981]
* 141326744: 5S ribosomal RNA [K01981]
* 141326745: 5S ribosomal RNA [K01981]
* 141326746: 5S ribosomal RNA [K01981]
* 141326747: 5S ribosomal RNA [K01981]
* 141326748: 5S ribosomal RNA [K01981]
* 141326749: 5S ribosomal RNA [K01981]
* 141326750: 5S ribosomal RNA [K01981]
* 141326752: 5S ribosomal RNA [K01981]
* 141326753: 5S ribosomal RNA [K01981]
* 141326754: 5S ribosomal RNA [K01981]
* 141326755: 5S ribosomal RNA [K01981]
* 141326756: 5S ribosomal RNA [K01981]
* 141326757: 5S ribosomal RNA [K01981]
* 141326758: 5S ribosomal RNA [K01981]
* 141326759: 5S ribosomal RNA [K01981]
* 141326760: 5S ribosomal RNA [K01981]
* 141326761: 5S ribosomal RNA [K01981]
* 141326763: 5S ribosomal RNA [K01981]
* 141326764: 5S ribosomal RNA [K01981]
* 141326765: 5S ribosomal RNA [K01981]
* 141326766: 5S ribosomal RNA [K01981]
* 141326767: 5S ribosomal RNA [K01981]
* 141326768: 5S ribosomal RNA [K01981]
* 141326769: 5S ribosomal RNA [K01981]
* 141326770: 5S ribosomal RNA [K01981]
* 141326771: 5S ribosomal RNA [K01981]
* 141326772: 5S ribosomal RNA [K01981]
* 141326773: 5S ribosomal RNA [K01981]
* 141326774: 5S ribosomal RNA [K01981]
* 141326775: 5S ribosomal RNA [K01981]
* 141326776: 5S ribosomal RNA [K01981]
* 141326777: 5S ribosomal RNA [K01981]
* 141326778: 5S ribosomal RNA [K01981]
* 141326779: 5S ribosomal RNA [K01981]
* 141326780: 5S ribosomal RNA [K01981]
* 141326781: 5S ribosomal RNA [K01981]
* 141326782: 5S ribosomal RNA [K01981]
* 141326784: 5S ribosomal RNA [K01981]
* 141326785: 5S ribosomal RNA [K01981]
* 141326786: 5S ribosomal RNA [K01981]
* 141326787: 5S ribosomal RNA [K01981]
* 141326789: 5S ribosomal RNA [K01981]
* 141326790: 5S ribosomal RNA [K01981]
* 141326791: 5S ribosomal RNA [K01981]
* 141326792: 5S ribosomal RNA [K01981]
* 141326793: 5S ribosomal RNA [K01981]
* 141326794: 5S ribosomal RNA [K01981]
* 141326795: 5S ribosomal RNA [K01981]
* 141326796: 5S ribosomal RNA [K01981]
* 141326797: 5S ribosomal RNA [K01981]
* 141326798: 5S ribosomal RNA [K01981]
* 141326799: 5S ribosomal RNA [K01981]
* 141326800: 5S ribosomal RNA [K01981]
* 141326801: 5S ribosomal RNA [K01981]
* 141326802: 5S ribosomal RNA [K01981]
* 141326803: 5S ribosomal RNA [K01981]
* 141326806: 5S ribosomal RNA [K01981]
* 141326807: 5S ribosomal RNA [K01981]
* 141326808: 5S ribosomal RNA [K01981]
* 141326809: 5S ribosomal RNA [K01981]
* 141326810: 5S ribosomal RNA [K01981]
* 141326811: 5S ribosomal RNA [K01981]
* 141326812: 5S ribosomal RNA [K01981]
* 141326813: 5S ribosomal RNA [K01981]
* 141326814: 5S ribosomal RNA [K01981]
* 141326815: 5S ribosomal RNA [K01981]
* 141326816: 5S ribosomal RNA [K01981]
* 141326817: 5S ribosomal RNA [K01981]
* 141326818: 5S ribosomal RNA [K01981]
* 141326819: 5S ribosomal RNA [K01981]
* 141326821: 5S ribosomal RNA [K01981]
* 141326822: 5S ribosomal RNA [K01981]
* 141326823: 5S ribosomal RNA [K01981]
* 141326824: 5S ribosomal RNA [K01981]
* 141326825: 5S ribosomal RNA [K01981]
* 141326826: 5S ribosomal RNA [K01981]
* 141326827: 5S ribosomal RNA [K01981]
* 141326828: 5S ribosomal RNA [K01981]
* 141326829: 5S ribosomal RNA [K01981]
* 141326830: 5S ribosomal RNA [K01981]
* 141326832: 5S ribosomal RNA [K01981]
* 141326833: 5S ribosomal RNA [K01981]
* 141326834: 5S ribosomal RNA [K01981]
* 141326835: 5S ribosomal RNA [K01981]
* 141326836: 5S ribosomal RNA [K01981]
* 141326837: 5S ribosomal RNA [K01981]
* 141326838: 5S ribosomal RNA [K01981]
* 141326839: 5S ribosomal RNA [K01981]
* 141326840: 5S ribosomal RNA [K01981]
* 141326841: 5S ribosomal RNA [K01981]
* 141326842: 5S ribosomal RNA [K01981]
* 141326843: 5S ribosomal RNA [K01981]
* 141326844: 5S ribosomal RNA [K01981]
* 141326845: 5S ribosomal RNA [K01981]
* 141326846: 5S ribosomal RNA [K01981]
* 141326847: 5S ribosomal RNA [K01981]
* 141326848: 5S ribosomal RNA [K01981]
* 141326849: 5S ribosomal RNA [K01981]
* 141326850: 5S ribosomal RNA [K01981]
* 141326851: 5S ribosomal RNA [K01981]
* 141326853: 5S ribosomal RNA [K01981]
* 141326854: 5S ribosomal RNA [K01981]
* 141326855: 5S ribosomal RNA [K01981]
* 141326856: 5S ribosomal RNA [K01981]
* 141326857: 5S ribosomal RNA [K01981]
* 141326858: 5S ribosomal RNA [K01981]
* 141326859: 5S ribosomal RNA [K01981]
* 141326860: 5S ribosomal RNA [K01981]
* 141326861: 5S ribosomal RNA [K01981]
* 141326862: 5S ribosomal RNA [K01981]
* 141326863: 5S ribosomal RNA [K01981]
* 141326864: 5S ribosomal RNA [K01981]
* 141326865: 5S ribosomal RNA [K01981]
* 141326866: 5S ribosomal RNA [K01981]
* 141326867: 5S ribosomal RNA [K01981]
* 141326868: 5S ribosomal RNA [K01981]
* 141326869: 5S ribosomal RNA [K01981]
* 141326870: 5S ribosomal RNA [K01981]
* 141326871: 5S ribosomal RNA [K01981]
* 141326872: 5S ribosomal RNA [K01981]
* 141326873: 5S ribosomal RNA [K01981]
* 141326874: 5S ribosomal RNA [K01981]
* 141326875: 5S ribosomal RNA [K01981]
* 141326876: 5S ribosomal RNA [K01981]
* 141326877: 5S ribosomal RNA [K01981]
* 141326879: 5S ribosomal RNA [K01981]
* 141326880: 5S ribosomal RNA [K01981]
* 141326881: 5S ribosomal RNA [K01981]
* 141326882: 5S ribosomal RNA [K01981]
* 141326883: 5S ribosomal RNA [K01981]
* 141326884: 5S ribosomal RNA [K01981]
* 141326885: 5S ribosomal RNA [K01981]
* 141326886: 5S ribosomal RNA [K01981]
* 141326887: 5S ribosomal RNA [K01981]
* 141326888: 5S ribosomal RNA [K01981]
* 141326889: 5S ribosomal RNA [K01981]
* 141326890: 5S ribosomal RNA [K01981]
* 141326891: 5S ribosomal RNA [K01981]
* 141326892: 5S ribosomal RNA [K01981]
* 141326893: 5S ribosomal RNA [K01981]
* 141326895: 5S ribosomal RNA [K01981]
* 141326896: 5S ribosomal RNA [K01981]
* 141326897: 5S ribosomal RNA [K01981]
* 141326898: 5S ribosomal RNA [K01981]
* 141326903: 5S ribosomal RNA [K01981]
* 141326904: 5S ribosomal RNA [K01981]
* 141326908: 5S ribosomal RNA [K01981]
* 141326909: 5S ribosomal RNA [K01981]
* 141326921: 5S ribosomal RNA [K01981]
* 141326922: 5S ribosomal RNA [K01981]
* 141326923: 5S ribosomal RNA [K01981]
* 141326924: 5S ribosomal RNA [K01981]
* 141326925: 5S ribosomal RNA [K01981]
* 141326926: 5S ribosomal RNA [K01981]
* 141326927: 5S ribosomal RNA [K01981]
* 141326928: 5S ribosomal RNA [K01981]
* 141326929: 5S ribosomal RNA [K01981]
* 141326932: 5S ribosomal RNA [K01981]
* 141326944: 5S ribosomal RNA [K01981]
* 141326956: 5S ribosomal RNA [K01981]
* 141326967: 5S ribosomal RNA [K01981]
* 141326979: 5S ribosomal RNA [K01981]
* 141326991: 5S ribosomal RNA [K01981]
* 141327003: 5S ribosomal RNA [K01981]
* 141327014: 5S ribosomal RNA [K01981]
* 141327021: 5S ribosomal RNA [K01981]
* 141327027: 5S ribosomal RNA [K01981]
* 141327039: 5S ribosomal RNA [K01981]
* 141327051: 5S ribosomal RNA [K01981]
* 141327062: 5S ribosomal RNA [K01981]
* 141327074: 5S ribosomal RNA [K01981]
* 141327086: 5S ribosomal RNA [K01981]
* 141327098: 5S ribosomal RNA [K01981]
* 141327109: 5S ribosomal RNA [K01981]
* 141327121: 5S ribosomal RNA [K01981]
* 141327133: 5S ribosomal RNA [K01981]
* 141327139: 5S ribosomal RNA [K01981]
* 141327146: 5S ribosomal RNA [K01981]
* 141327157: 5S ribosomal RNA [K01981]
* 141327169: 5S ribosomal RNA [K01981]
* 141327181: 5S ribosomal RNA [K01981]
* 141327192: 5S ribosomal RNA [K01981]
* 141327204: 5S ribosomal RNA [K01981]
* 141327216: 5S ribosomal RNA [K01981]
* 141327228: 5S ribosomal RNA [K01981]
* 141327240: 5S ribosomal RNA [K01981]
* 141327252: 5S ribosomal RNA [K01981]
* 141327259: 5S ribosomal RNA [K01981]
* 141327265: 5S ribosomal RNA [K01981]
* 141327277: 5S ribosomal RNA [K01981]
* 141327288: 5S ribosomal RNA [K01981]
* 141327300: 5S ribosomal RNA [K01981]
* 141327311: 5S ribosomal RNA [K01981]
* 141327323: 5S ribosomal RNA [K01981]
* 141327335: 5S ribosomal RNA [K01981]
* 141327346: 5S ribosomal RNA [K01981]
* 141327358: 5S ribosomal RNA [K01981]
* 141327369: 5S ribosomal RNA [K01981]
* 141327375: 5S ribosomal RNA [K01981]
* 141327381: 5S ribosomal RNA [K01981]
* 141327393: 5S ribosomal RNA [K01981]
* 141327404: 5S ribosomal RNA [K01981]
* 141327416: 5S ribosomal RNA [K01981]
* 141327428: 5S ribosomal RNA [K01981]
* 141327440: 5S ribosomal RNA [K01981]
* 141327451: 5S ribosomal RNA [K01981]
* 141327457: 5S ribosomal RNA [K01981]
* 141327458: 5S ribosomal RNA [K01981]
* 141327459: 5S ribosomal RNA [K01981]
* 141327460: 5S ribosomal RNA [K01981]
* 141327461: 5S ribosomal RNA [K01981]
* 141327462: 5S ribosomal RNA [K01981]
* 141327463: 5S ribosomal RNA [K01981]
* 141327464: 5S ribosomal RNA [K01981]
* 141327465: 5S ribosomal RNA [K01981]
* 141327466: 5S ribosomal RNA [K01981]
* 141327467: 5S ribosomal RNA [K01981]
* 141327468: 5S ribosomal RNA [K01981]
* 141327470: 5S ribosomal RNA [K01981]
* 141327471: 5S ribosomal RNA [K01981]
* 141327472: 5S ribosomal RNA [K01981]
* 141327473: 5S ribosomal RNA [K01981]
* 141327474: 5S ribosomal RNA [K01981]
* 141327475: 5S ribosomal RNA [K01981]
* 141327476: 5S ribosomal RNA [K01981]
* 141327477: 5S ribosomal RNA [K01981]
* 141327478: 5S ribosomal RNA [K01981]
* 141327479: 5S ribosomal RNA [K01981]
* 141327480: 5S ribosomal RNA [K01981]
* 141327481: 5S ribosomal RNA [K01981]
* 141327482: 5S ribosomal RNA [K01981]
* 141327483: 5S ribosomal RNA [K01981]
* 141327484: 5S ribosomal RNA [K01981]
* 141327486: 5S ribosomal RNA [K01981]
* 141327487: 5S ribosomal RNA [K01981]
* 141327488: 5S ribosomal RNA [K01981]
* 141327489: 5S ribosomal RNA [K01981]
* 141327490: 5S ribosomal RNA [K01981]
* 141327491: 5S ribosomal RNA [K01981]
* 141327492: 5S ribosomal RNA [K01981]
* 141327493: 5S ribosomal RNA [K01981]
* 141327494: 5S ribosomal RNA [K01981]
* 141327495: 5S ribosomal RNA [K01981]
* 141327496: 5S ribosomal RNA [K01981]
* 141327497: 5S ribosomal RNA [K01981]
* 141327498: 5S ribosomal RNA [K01981]
* 141327499: 5S ribosomal RNA [K01981]
* 141327500: 5S ribosomal RNA [K01981]
* 141327502: 5S ribosomal RNA [K01981]
* 141327503: 5S ribosomal RNA [K01981]
* 141327504: 5S ribosomal RNA [K01981]
* 141327505: 5S ribosomal RNA [K01981]
* 141327506: 5S ribosomal RNA [K01981]
* 141327507: 5S ribosomal RNA [K01981]
* 141327508: 5S ribosomal RNA [K01981]
* 141327509: 5S ribosomal RNA [K01981]
* 141327510: 5S ribosomal RNA [K01981]
* 141327511: 5S ribosomal RNA [K01981]
* 141327512: 5S ribosomal RNA [K01981]
* 141327513: 5S ribosomal RNA [K01981]
* 141327514: 5S ribosomal RNA [K01981]
* 141327515: 5S ribosomal RNA [K01981]
* 141327516: 5S ribosomal RNA [K01981]
* 141327518: 5S ribosomal RNA [K01981]
* 141327519: 5S ribosomal RNA [K01981]
* 141327520: 5S ribosomal RNA [K01981]
* 141327521: 5S ribosomal RNA [K01981]
* 141327522: 5S ribosomal RNA [K01981]
* 141327523: 5S ribosomal RNA [K01981]
* 141327524: 5S ribosomal RNA [K01981]
* 141327525: 5S ribosomal RNA [K01981]
* 141327526: 5S ribosomal RNA [K01981]
* 141327527: 5S ribosomal RNA [K01981]
* 141327528: 5S ribosomal RNA [K01981]
* 141327529: 5S ribosomal RNA [K01981]
* 141327530: 5S ribosomal RNA [K01981]
* 141327531: 5S ribosomal RNA [K01981]
* 141327532: 5S ribosomal RNA [K01981]
* 141327534: 5S ribosomal RNA [K01981]
* 141327535: 5S ribosomal RNA [K01981]
* 141327536: 5S ribosomal RNA [K01981]
* 141327537: 5S ribosomal RNA [K01981]
* 141327538: 5S ribosomal RNA [K01981]
* 141327539: 5S ribosomal RNA [K01981]
* 141327540: 5S ribosomal RNA [K01981]
* 141327541: 5S ribosomal RNA [K01981]
* 141327542: 5S ribosomal RNA [K01981]
* 141327543: 5S ribosomal RNA [K01981]
* 141327544: 5S ribosomal RNA [K01981]
* 141327545: 5S ribosomal RNA [K01981]
* 141327546: 5S ribosomal RNA [K01981]
* 141327547: 5S ribosomal RNA [K01981]
* 141327548: 5S ribosomal RNA [K01981]
* 141327551: 5S ribosomal RNA [K01981]
* 141327552: 5S ribosomal RNA [K01981]
* 141327553: 5S ribosomal RNA [K01981]
* 141327554: 5S ribosomal RNA [K01981]
* 141327555: 5S ribosomal RNA [K01981]
* 141327556: 5S ribosomal RNA [K01981]
* 141327557: 5S ribosomal RNA [K01981]
* 141327558: 5S ribosomal RNA [K01981]
* 141327559: 5S ribosomal RNA [K01981]
* 141327560: 5S ribosomal RNA [K01981]
* 141327561: 5S ribosomal RNA [K01981]
* 141327562: 5S ribosomal RNA [K01981]
* 141327563: 5S ribosomal RNA [K01981]
* 141327564: 5S ribosomal RNA [K01981]
* 141327565: 5S ribosomal RNA [K01981]
* 141327567: 5S ribosomal RNA [K01981]
* 141327568: 5S ribosomal RNA [K01981]
* 141327569: 5S ribosomal RNA [K01981]
* 141327570: 5S ribosomal RNA [K01981]
* 141327571: 5S ribosomal RNA [K01981]
* 141327572: 5S ribosomal RNA [K01981]
* 141327573: 5S ribosomal RNA [K01981]
* 141327574: 5S ribosomal RNA [K01981]
* 141327575: 5S ribosomal RNA [K01981]
* 141327576: 5S ribosomal RNA [K01981]
* 141327577: 5S ribosomal RNA [K01981]
* 141327578: 5S ribosomal RNA [K01981]
* 141327579: 5S ribosomal RNA [K01981]
* 141327580: 5S ribosomal RNA [K01981]
* 141327581: 5S ribosomal RNA [K01981]
* 141327582: 5S ribosomal RNA [K01981]
* 141327583: 5S ribosomal RNA [K01981]
* 141327584: 5S ribosomal RNA [K01981]
* 141327585: 5S ribosomal RNA [K01981]
* 141327586: 5S ribosomal RNA [K01981]
* 141327587: 5S ribosomal RNA [K01981]
* 141327588: 5S ribosomal RNA [K01981]
* 141327589: 5S ribosomal RNA [K01981]
* 141327590: 5S ribosomal RNA [K01981]
* 141327591: 5S ribosomal RNA [K01981]
* 141327593: 5S ribosomal RNA [K01981]
* 141327594: 5S ribosomal RNA [K01981]
* 141327595: 5S ribosomal RNA [K01981]
* 141327596: 5S ribosomal RNA [K01981]
* 141327597: 5S ribosomal RNA [K01981]
* 141327598: 5S ribosomal RNA [K01981]
* 141327599: 5S ribosomal RNA [K01981]
* 141327600: 5S ribosomal RNA [K01981]
* 141327601: 5S ribosomal RNA [K01981]
* 141327602: 5S ribosomal RNA [K01981]
* 141327603: 5S ribosomal RNA [K01981]
* 141327604: 5S ribosomal RNA [K01981]
* 141327605: 5S ribosomal RNA [K01981]
* 141327606: 5S ribosomal RNA [K01981]
* 141327607: 5S ribosomal RNA [K01981]
* 141327609: 5S ribosomal RNA [K01981]
* 141327610: 5S ribosomal RNA [K01981]
* 141327611: 5S ribosomal RNA [K01981]
* 141327612: 5S ribosomal RNA [K01981]
* 141327613: 5S ribosomal RNA [K01981]
* 141327614: 5S ribosomal RNA [K01981]
* 141327615: 5S ribosomal RNA [K01981]
* 141327616: 5S ribosomal RNA [K01981]
* 141327617: 5S ribosomal RNA [K01981]
* 141327618: 5S ribosomal RNA [K01981]
* 141327619: 5S ribosomal RNA [K01981]
* 141327620: 5S ribosomal RNA [K01981]
* 141327621: 5S ribosomal RNA [K01981]
* 141327622: 5S ribosomal RNA [K01981]
* 141327623: 5S ribosomal RNA [K01981]
* 141327625: 5S ribosomal RNA [K01981]
* 141327626: 5S ribosomal RNA [K01981]
* 141327627: 5S ribosomal RNA [K01981]
* 141327628: 5S ribosomal RNA [K01981]
* 141327629: 5S ribosomal RNA [K01981]
* 141327630: 5S ribosomal RNA [K01981]
* 141327631: 5S ribosomal RNA [K01981]
* 141327632: 5S ribosomal RNA [K01981]
* 141327633: 5S ribosomal RNA [K01981]
* 141327634: 5S ribosomal RNA [K01981]
* 141327635: 5S ribosomal RNA [K01981]
* 141327636: 5S ribosomal RNA [K01981]
* 141327637: 5S ribosomal RNA [K01981]
* 141327638: 5S ribosomal RNA [K01981]
* 141327639: 5S ribosomal RNA [K01981]
* 141327641: 5S ribosomal RNA [K01981]
* 141327642: 5S ribosomal RNA [K01981]
* 141327643: 5S ribosomal RNA [K01981]
* 141327644: 5S ribosomal RNA [K01981]
* 141327645: 5S ribosomal RNA [K01981]
* 141327646: 5S ribosomal RNA [K01981]
* 141327647: 5S ribosomal RNA [K01981]
* 141327648: 5S ribosomal RNA [K01981]
* 141327649: 5S ribosomal RNA [K01981]
* 141327650: 5S ribosomal RNA [K01981]
* 141327651: 5S ribosomal RNA [K01981]
* 141327652: 5S ribosomal RNA [K01981]
* 141327653: 5S ribosomal RNA [K01981]
* 141327654: 5S ribosomal RNA [K01981]

This pathway is Ribosome biogenesis in eukaryotes - Garra rufa (doctor fish).
KEGG pathway grf03008
